Ubiquinone biosynthesis in Novosphingobium kunmingense

Class: Cofactor biosynthesis. Proteins placed by automatic annotation (unreviewed entries).

Member: 4-hydroxybenzoate polyprenyltransferase (EC 2.5.1.39). Genes: ubiA (B0I00_1155, A0A2N0I431)
  all-trans-octaprenyl diphosphate + 4-hydroxybenzoate = 4-hydroxy-3-(all-trans-octaprenyl)benzoate + diphosphate [RHEA:27782]
Member: 2-methoxy-6-polyprenyl-1,4-benzoquinol methylase (EC 2.1.1.201); demethylmenaquinone methyltransferase (EC 2.1.1.163). Genes: ubiE (B0I00_2299, A0A2N0H6Y5)
  a 2-methoxy-6-(all-trans-polyprenyl)benzene-1,4-diol + S-adenosyl-L-methionine = a 5-methoxy-2-methyl-3-(all-trans-polyprenyl)benzene-1,4-diol + S-adenosyl-L-homocysteine + H(+) [RHEA:28286]
  a 2-demethylmenaquinol + S-adenosyl-L-methionine = a menaquinol + S-adenosyl-L-homocysteine + H(+) [RHEA:42640]
Member: 3-demethylubiquinol 3-O-methyltransferase (EC 2.1.1.64); 2-polyprenyl-6-hydroxyphenol methylase (EC 2.1.1.222). Genes: ubiG (B0I00_2226, A0A2N0H6R2)
  a 3-demethylubiquinol + S-adenosyl-L-methionine = a ubiquinol + S-adenosyl-L-homocysteine + H(+) [RHEA:44380]
  a 3-(all-trans-polyprenyl)benzene-1,2-diol + S-adenosyl-L-methionine = a 2-methoxy-6-(all-trans-polyprenyl)phenol + S-adenosyl-L-homocysteine + H(+) [RHEA:31411]
Member: 3-demethoxyubiquinol 3-hydroxylase (EC 1.14.99.60). Genes: coq7 (B0I00_2693, A0A2N0H553)
  a 5-methoxy-2-methyl-3-(all-trans-polyprenyl)benzene-1,4-diol + AH2 + O2 = a 3-demethylubiquinol + A + H2O [RHEA:50908]
Other members. Genes: B0I00_2025 (A0A2N0H688), B0I00_2300 (A0A2N0H700)
